Isopentenyl diphosphate biosynthesis via mevalonate pathway in Fusarium anthophilum

Class: Isoprenoid biosynthesis. Proteins placed by automatic annotation (unreviewed entries).

Sub-pathway: isopentenyl diphosphate from (R)-mevalonate
Step 2 of 3: phosphomevalonate kinase (EC 2.7.4.2). Genes: FANTH_14572 (A0A8H4YI13)
  (R)-5-phosphomevalonate + ATP = (R)-5-diphosphomevalonate + ADP [RHEA:16341]
Step 3 of 3: diphosphomevalonate decarboxylase (EC 4.1.1.33). Genes: FANTH_1492 (A0A8H4ZW51)
  (R)-5-diphosphomevalonate + ATP = isopentenyl diphosphate + ADP + CO2 + phosphate [RHEA:23732]

Not placed at a step:
Other members. Genes: FANTH_12049 (A0A8H5DT90), FANTH_11117 (A0A8H5DV88)
